Isoprenoid biosynthesis in Candidatus Diapherotrites archaeon

Genome GCA_016699555.1 (Other_Archaea); 9 of 18 orthologous groups present.

- Idi, Isopentenyldiphosphate isomerase (COG1443; EC 5.3.3.2): IPJ89_03340 (QQR92170.1, 178 aa)
  isopentenyl diphosphate = dimethylallyl diphosphate
- LldD, Isopentenyl-diphosphate delta-isomerase (COG1304; EC 5.3.3.2): IPJ89_03380 (QQR92177.1, 351 aa)
  isopentenyl diphosphate = dimethylallyl diphosphate
- Dxr, 1-deoxy-D-xylulose 5-phosphate reductoisomerase (COG0743; EC 1.1.1.267): IPJ89_03325 (QQR92167.1, 389 aa)
  2-C-methyl-D-erythritol 4-phosphate + NADP(+) = 1-deoxy-D-xylulose 5-phosphate + NADPH + H(+)
- IspA, Geranylgeranyl pyrophosphate synthase (COG0142; EC 2.5.1.10): IPJ89_02095 (QQR93012.1, 249 aa), IPJ89_05190 (QQR92512.1, 352 aa), IPJ89_05195 (QQR92513.1, 364 aa)
  isopentenyl diphosphate + (2E)-geranyl diphosphate = (2E,6E)-farnesyl diphosphate + diphosphate
- IspD, 2-C-methyl-D-erythritol 4-phosphate cytidylyltransferase (COG1211; EC 2.7.7.60): IPJ89_03335 (QQR92169.1, 237 aa)
  2-C-methyl-D-erythritol 4-phosphate + CTP + H(+) = 4-CDP-2-C-methyl-D-erythritol + diphosphate
- IspE, 4-diphosphocytidyl-2-C-methyl-D-erythritol 2-phosphate synthase (COG1947; EC 2.7.1.148): IPJ89_03300 (QQR92162.1, 294 aa)
  4-CDP-2-C-methyl-D-erythritol + ATP = 4-CDP-2-C-methyl-D-erythritol 2-phosphate + ADP + H(+)
- IspF, 2-C-methyl-D-erythritol 2,4-cyclodiphosphate synthase (COG0245; EC 4.6.1.12): IPJ89_03350 (QQR92172.1, 162 aa)
  4-CDP-2-C-methyl-D-erythritol 2-phosphate = 2-C-methyl-D-erythritol 2,4-cyclic diphosphate + CMP
- IspG, 4-hydroxy-3-methylbut-2-enyl diphosphate synthase IspG/GcpE (COG0821; EC 1.17.7.1;EC 1.17.7.3): IPJ89_03360 (QQR92173.1, 417 aa)
  (2E)-4-hydroxy-3-methylbut-2-enyl diphosphate + 2 oxidized [2Fe-2S]-[ferredoxin] + H2O = 2-C-methyl-D-erythritol 2,4-cyclic diphosphate + 2 reduced [2Fe-2S]-[ferredoxin] + H(+); (2E)-4-hydroxy-3-methylbut-2-enyl diphosphate + oxidized [flavodoxin] + H2O + 2 H(+) = 2-C-methyl-D-erythritol 2,4-cyclic diphosphate + reduced [flavodoxin]
- IspH, 4-Hydroxy-3-methylbut-2-enyl diphosphate reductase IspH (COG0761; EC 1.17.7.4): IPJ89_03310 (QQR92164.1, 337 aa)
  (1) isopentenyl diphosphate + 2 oxidized [2Fe-2S]-[ferredoxin] + H2O = (2E)-4-hydroxy-3-methylbut-2-enyl diphosphate + 2 reduced [2Fe-2S]-[ferredoxin] + 2 H(+). (2) dimethylallyl diphosphate + 2 oxidized [2Fe-2S]-[ferredoxin] + H2O = (2E)-4-hydroxy-3-methylbut-2-enyl diphosphate + 2 reduced [2Fe-2S]-[ferredoxin] + 2 H(+)
Not found in this genome: GlpA (COG0578), GpsA (COG0240), DAK1 (COG2376), GldA (COG0371), PksG (COG3425), HMG1 (COG1257), ERG12 (COG1577), ERG8 (COG3890), MVD1 (COG3407)
